Phosphatidylserine biosynthesis in Brugia pahangi

Class: Phospholipid metabolism. Proteins placed by automatic annotation (unreviewed entries).

Member: L-serine-phosphatidylethanolamine phosphatidyltransferase (EC 2.7.8.29). Genes: BPAG_LOCUS4140 (A0A0N4T7I9), BPAG_LOCUS12315 (A0A0N4TU94)
  a 1,2-diacyl-sn-glycero-3-phosphoethanolamine + L-serine = a 1,2-diacyl-sn-glycero-3-phospho-L-serine + ethanolamine [RHEA:27606]
